Organism: Propionispora hippei DSM 15287. Proteins placed by automatic annotation (unreviewed entries).

Sub-pathway: IMP from 5-formamido-1-(5-phospho-D-ribosyl)imidazole-4-carboxamide
Step 1 of 1: IMP cyclohydrolase (EC 3.5.4.10); phosphoribosylaminoimidazolecarboxamide formyltransferase (EC 2.1.2.3). Genes: purH (SAMN02745170_00637, A0A1M6C733)
  IMP + H2O = 5-formamido-1-(5-phospho-D-ribosyl)imidazole-4-carboxamide [RHEA:18445]
  (6R)-10-formyltetrahydrofolate + 5-amino-1-(5-phospho-beta-D-ribosyl)imidazole-4-carboxamide = 5-formamido-1-(5-phospho-D-ribosyl)imidazole-4-carboxamide + (6S)-5,6,7,8-tetrahydrofolate [RHEA:22192]

Sub-pathway: N(1)-(5-phospho-D-ribosyl)glycinamide from 5-phospho-alpha-D-ribose 1-diphosphate
Step 1 of 2: amidophosphoribosyltransferase (EC 2.4.2.14). Genes: purF (SAMN02745170_00634, A0A1M6C708)
  5-phospho-beta-D-ribosylamine + L-glutamate + diphosphate = 5-phospho-alpha-D-ribose 1-diphosphate + L-glutamine + H2O [RHEA:14905]
Step 2 of 2: phosphoribosylamine--glycine ligase (EC 6.3.4.13). Genes: purD (SAMN02745170_00638, A0A1M6C6D1)
  5-phospho-beta-D-ribosylamine + glycine + ATP = N(1)-(5-phospho-beta-D-ribosyl)glycinamide + ADP + phosphate + H(+) [RHEA:17453]

Sub-pathway: N(2)-formyl-N(1)-(5-phospho-D-ribosyl)glycinamide from N(1)-(5-phospho-D-ribosyl)glycinamide (10-formyl THF route)
Step 1 of 1: phosphoribosylglycinamide formyltransferase 1 (EC 2.1.2.2). Genes: purN (SAMN02745170_00636, A0A1M6C6J7)
  N(1)-(5-phospho-beta-D-ribosyl)glycinamide + (6R)-10-formyltetrahydrofolate = N(2)-formyl-N(1)-(5-phospho-beta-D-ribosyl)glycinamide + (6S)-5,6,7,8-tetrahydrofolate + H(+) [RHEA:15053]

Sub-pathway: 5-amino-1-(5-phospho-D-ribosyl)imidazole from N(2)-formyl-N(1)-(5-phospho-D-ribosyl)glycinamide
Step 2 of 2: phosphoribosylformylglycinamidine cyclo-ligase (EC 6.3.3.1). Genes: purM (SAMN02745170_00635, A0A1M6C678)
  2-formamido-N(1)-(5-O-phospho-beta-D-ribosyl)acetamidine + ATP = 5-amino-1-(5-phospho-beta-D-ribosyl)imidazole + ADP + phosphate + H(+) [RHEA:23032]

Sub-pathway: 5-amino-1-(5-phospho-D-ribosyl)imidazole-4-carboxylate from 5-amino-1-(5-phospho-D-ribosyl)imidazole (N5-CAIR route)
Step 2 of 2: 5-(carboxyamino)imidazole ribonucleotide mutase (EC 5.4.99.18). Genes: purE (SAMN02745170_00632, A0A1M6C6M8)
  5-carboxyamino-1-(5-phospho-D-ribosyl)imidazole + H(+) = 5-amino-1-(5-phospho-D-ribosyl)imidazole-4-carboxylate [RHEA:13193]

Sub-pathway: 5-amino-1-(5-phospho-D-ribosyl)imidazole-4-carboxamide from 5-amino-1-(5-phospho-D-ribosyl)imidazole-4-carboxylate
Step 1 of 2: phosphoribosylaminoimidazolesuccinocarboxamide synthase (EC 6.3.2.6). Genes: purC (SAMN02745170_00633, A0A1M6C6M6)
  5-amino-1-(5-phospho-D-ribosyl)imidazole-4-carboxylate + L-aspartate + ATP = (2S)-2-[5-amino-1-(5-phospho-beta-D-ribosyl)imidazole-4-carboxamido]succinate + ADP + phosphate + 2 H(+) [RHEA:22628]
Step 2 of 2: adenylosuccinate lyase (EC 4.3.2.2). Genes: SAMN02745170_03556 (A0A1M6MVH8)
  N(6)-(1,2-dicarboxyethyl)-AMP = fumarate + AMP [RHEA:16853]
  (2S)-2-[5-amino-1-(5-phospho-beta-D-ribosyl)imidazole-4-carboxamido]succinate = 5-amino-1-(5-phospho-beta-D-ribosyl)imidazole-4-carboxamide + fumarate [RHEA:23920]

Pathway: IMP biosynthesis via de novo pathway (purine metabolism) in Propionispora hippei DSM 15287.
